seleno-amino acid biosynthesis (plants) in Undaria pinnatifida
Subsystem of phaeogem Undaria pinnatifida, a genome-scale metabolic model of Undaria pinnatifida. It holds 4 reactions and 14 genes.

1. Selenocystathionine L-homocysteine-lyase (deaminating) (RXN-12729)
   L-selenocystathionine + H2O => seleno-L-homocysteine + pyruvate + ammonium  (cytosol)
   Genes: (UNPIN0139CG0090 and UNPIN1796CG0010) or (UNPIN0138CG0100) or (UNPIN0354CG0010)

2. RXN-12730
   seleno-L-homocysteine + 5-methyltetrahydropteroyl tri-L-glutamate => L-selenomethionine + tetrahydropteroyl tri-L-glutamate  (cytosol)
   Genes: UNPIN0823CG0060

3. serine O-acetyltransferase (SERINE-O-ACETTRAN-RXN)
   L-serine + acetyl-CoA => O-acetyl-L-serine + CoA  (cytosol)
   Genes: (UNPIN0019CG0510) or (UNPIN0622CG0050) or (UNPIN1635CG0040 and UNPIN0032CG0850) or (UNPIN0029CG0270) or (UNPIN0019CG0500)

4. O3-Acetyl-L-serine acetate-lyase (adding hydrogen sulfide) (RXN-12726)
   O-acetyl-L-serine + hydrogen selenide => L-selenocysteine + acetate + H+  (cytosol)
   Genes: (UNPIN0322CG0100) or (UNPIN0011CG0160) or (UNPIN0050CG0100)